Pathway: Proteasome - Magnolia sinica
KEGG pathway msin03050
Organism: Magnolia sinica (Eukaryotes > Plants > other Core angiosperms > Magnolia family)
Genes are placed on KEGG's reference pathway by orthology. The organism may not use every step.
Class: Genetic Information Processing > Folding, sorting and degradation

Genes
* 131225479: probable 26S proteasome non-ATPase regulatory subunit 3 [K03033]
* 131225483: probable 26S proteasome non-ATPase regulatory subunit 3 [K03033]
* 131256963: uncharacterized protein LOC131256963 [K06693]
* 131258380: 26S proteasome non-ATPase regulatory subunit 12 homolog A-like isoform X1 [K03035]
* 131230697: 26S proteasome non-ATPase regulatory subunit 12 homolog A-like isoform X1 [K03035]
* 131230701: 26S proteasome non-ATPase regulatory subunit 12 homolog A-like [K03035]
* 131230959: 26S proteasome non-ATPase regulatory subunit 11 homolog [K03036]
* 131239894: 26S proteasome non-ATPase regulatory subunit 6 homolog [K03037]
* 131246231: 26S proteasome non-ATPase regulatory subunit 6 [K03037]
* 131247086: 26S proteasome non-ATPase regulatory subunit 6-like [K03037]
* 131252613: 26S proteasome non-ATPase regulatory subunit 7 homolog A-like isoform X1 [K03038]
* 131242655: 26S proteasome non-ATPase regulatory subunit 7 homolog A [K03038]
* 131243964: 26S proteasome non-ATPase regulatory subunit 7 homolog A [K03038]
* 131247978: 26S proteasome non-ATPase regulatory subunit 13 homolog B [K03039]
* 131233994: 26S proteasome non-ATPase regulatory subunit 13 homolog B-like [K03039]
* 131240788: 26S proteasome non-ATPase regulatory subunit 14 homolog [K03030]
* 131245630: 26S proteasome non-ATPase regulatory subunit 14 homolog [K03030]
* 131245212: 26S proteasome non-ATPase regulatory subunit 8 homolog A [K03031]
* 131257950: protein DELETION OF SUV3 SUPPRESSOR 1(I)-like [K10881]
* 131243520: 26S proteasome non-ATPase regulatory subunit 4 homolog [K03029]
* 131232514: 26S proteasome non-ATPase regulatory subunit 2 homolog A-like isoform X1 [K03028]
* 131246453: 26S proteasome non-ATPase regulatory subunit 1 homolog A-like [K03032]
* 131256588: 26S proteasome regulatory subunit RPN13 isoform X1 [K06691]
* 131251821: 26S proteasome regulatory subunit 7-like [K03061]
* 131224654: 26S proteasome regulatory subunit 7A [K03061]
* 131256768: 26S proteasome regulatory subunit 4 homolog B isoform X1 [K03062]
* 131223264: 26S proteasome regulatory subunit 8 homolog A isoform X1 [K03066]
* 131255677: 26S proteasome regulatory subunit 8 homolog A-like [K03066]
* 131237909: 26S proteasome regulatory subunit 10B homolog A [K03064]
* 131234493: 26S proteasome regulatory subunit S10B homolog B [K03064]
* 131225693: 26S proteasome regulatory subunit 6A homolog [K03065]
* 131231008: 26S proteasome regulatory subunit 6A homolog [K03065]
* 131253656: 26S proteasome regulatory subunit 6B homolog [K03063]
* 131257783: proteasome activator subunit 4 isoform X1 [K06699]
* 131251742: proteasome subunit alpha type-6 [K02730; EC 3.4.25.1]
* 131227432: proteasome subunit alpha type-6-like [K02730; EC 3.4.25.1]
* 131242917: proteasome subunit alpha type-2 [K02726; EC 3.4.25.1]
* 131241825: proteasome subunit alpha type-4 [K02728; EC 3.4.25.1]
* 131237252: proteasome subunit alpha type-7-like isoform X1 [K02731; EC 3.4.25.1]
* 131216909: proteasome subunit alpha type-7 [K02731; EC 3.4.25.1]
* 131239997: proteasome subunit alpha type-5 isoform X1 [K02729; EC 3.4.25.1]
* 131246318: proteasome subunit alpha type-5-like [K02729; EC 3.4.25.1]
* 131237947: proteasome subunit alpha type-1-A-like [K02725; EC 3.4.25.1]
* 131234827: proteasome subunit alpha type-1-B-like [K02725; EC 3.4.25.1]
* 131251055: proteasome subunit alpha type-3 [K02727; EC 3.4.25.1]
* 131256599: proteasome subunit beta type-6 [K02738; EC 3.4.25.1]
* 131236846: proteasome subunit beta type-7-B [K02739; EC 3.4.25.1]
* 131223296: proteasome subunit beta type-7-B-like [K02739; EC 3.4.25.1]
* 131253118: uncharacterized protein LOC131253118 [K02739; EC 3.4.25.1]
* 131242942: proteasome subunit beta type-7-A-like [K02739; EC 3.4.25.1]
* 131224786: proteasome subunit beta type-3-A isoform X1 [K02735; EC 3.4.25.1]
* 131253796: proteasome subunit beta type-2-A [K02734; EC 3.4.25.1]
* 131220029: proteasome subunit beta type-5-A-like [K02737; EC 3.4.25.1]
* 131232646: proteasome subunit beta type-5-like [K02737; EC 3.4.25.1]
* 131248401: proteasome subunit beta type-1 [K02732; EC 3.4.25.1]
* 131233079: proteasome subunit beta type-1-like [K02732; EC 3.4.25.1]
* 131248755: proteasome subunit beta type-4-like [K02736; EC 3.4.25.1]
* 131232983: proteasome subunit beta type-4-like [K02736; EC 3.4.25.1]
* 131237523: probable proteasome inhibitor [K06700]
* 131224650: probable proteasome inhibitor [K06700]
* 131224715: probable proteasome inhibitor [K06700]
* 131237788: cyclin-B1-2-like [K11599]
* 131235004: cyclin-B1-2-like [K11599]
